Pathway: Glycosaminoglycan biosynthesis - chondroitin sulfate / dermatan sulfate - Salvelinus fontinalis (brook trout)
KEGG pathway sfon00532
Organism: Salvelinus fontinalis (brook trout) (Eukaryotes > Animals > Fishes > other Teleostei)
Projected from a reference pathway through KEGG orthologs, so not all of it need apply to this organism.
Class: Metabolism > Glycan biosynthesis and metabolism

Glycosaminoglycan biosynthesis, linkage tetrasaccharide (module M00057, complete in this genome)
1) [Protein]-L-serine => (Xyl)1 (Ser)1. UDP-D-xylose + [Protein]-L-serine <=> UDP + G00154 (R05925, EC 2.4.2.26). Catalysed by protein xylosyltransferase: 129825520, 129833266, 129833354, 129839875.
2) (Xyl)1 (Ser)1 => (Gal)1 (Xyl)1 (Ser)1. UDP-D-galactose + G00154 <=> UDP + G00155 (R05926, EC 2.4.1.133). Catalysed by xylosylprotein 4-beta-galactosyltransferase: 129827429, 129858474.
3) (Gal)1 (Xyl)1 (Ser)1 => (Gal)2 (Xyl)1 (Ser)1. UDP-D-galactose + G00155 <=> UDP + G00156 (R05927, EC 2.4.1.134). Catalysed by galactosylxylosylprotein 3-beta-galactosyltransferase: b3galt6 (129851479).
4) (Gal)2 (Xyl)1 (Ser)1 => (Gal)2 (GlcA)1 (Xyl)1 (Ser)1. UDP-D-glucuronate + G00156 <=> UDP + G00157 (R05928, EC 2.4.1.135). Catalysed by galactosylgalactosylxylosylprotein 3-beta-glucuronosyltransferase 3: b3gat3 (129835769).

Glycosaminoglycan biosynthesis, chondroitin sulfate backbone (module M00058, complete in this genome)
1) (Gal)2 (GlcA)1 (Xyl)1 (Ser)1 => (Gal)2 (GalNAc)1 (GlcA)1 (Xyl)1 (Ser)1. UDP-N-acetyl-D-galactosamine + G00157 <=> UDP + G00158 (R05929, EC 2.4.1.174). Catalysed by chondroitin sulfate N-acetylgalactosaminyltransferase 1/2: 129811307, 129818811, 129826728, csgalnact2 (129836106), 129853588.
2) (Gal)2 (GalNAc)1 (GlcA)1 (Xyl)1 (Ser)1 => (Gal)2 (GalNAc)1 (GlcA)2 (Xyl)1 (Ser)1. UDP-D-glucuronate + G00158 <=> UDP + G00159 (R05931, EC 2.4.1.226). Catalysed by chondroitin polymerizing factor: 129816357, 129821348; chondroitin polymerizing factor 2: 129822737, chpf2 (129859359); chondroitin sulfate synthase: chsy3 (129819042), 129834791, 129834795.
3) (Gal)2 (GalNAc)1 (GlcA)2 (Xyl)1 (Ser)1 => (Gal)2 (GalNAc)2 (GlcA)2 (Xyl)1 (Ser)1. UDP-N-acetyl-D-galactosamine + G00159 <=> UDP + G00160 (R05932, EC 2.4.1.175). Catalysed by chondroitin polymerizing factor: 129816357, 129821348; chondroitin sulfate synthase: chsy3, 129834791, 129834795.

Further reactions
  Chondroitin <=> Dermatan (R04104, EC 5.1.3.19). Catalysed by chondroitin-glucuronate 5-epimerase: 129817563, 129824994, 129845601, 129859336.

Other genes on the map
  129815651: carbohydrate sulfotransferase 11-like [K01017; EC 2.8.2.5]
  129829602: carbohydrate sulfotransferase 11-like [K01017; EC 2.8.2.5]
  chst11 (129838748): (RefSeq) carbohydrate sulfotransferase 11 [K01017; EC 2.8.2.5]
  129860490: carbohydrate sulfotransferase 11-like [K01017; EC 2.8.2.5]
  129866067: carbohydrate sulfotransferase 11-like [K01017; EC 2.8.2.5]
  129864100: carbohydrate sulfotransferase 3-like [K01020; EC 2.8.2.17]
  chst12a (129844183): (RefSeq) carbohydrate sulfotransferase 12 [K04742; EC 2.8.2.5]
  129845663: carbohydrate sulfotransferase 12-like [K04742; EC 2.8.2.5]
  129845705: carbohydrate sulfotransferase 12-like [K04742; EC 2.8.2.5]
  chst7 (129867647): (RefSeq) carbohydrate sulfotransferase 7 [K04743; EC 2.8.2.17]
  chst14 (129855408): (RefSeq) carbohydrate sulfotransferase 14 [K08105; EC 2.8.2.35]
  129835989: carbohydrate sulfotransferase 15-like [K08106; EC 2.8.2.33]
  129836391: carbohydrate sulfotransferase 15-like isoform X1 [K08106; EC 2.8.2.33]
  129857712: carbohydrate sulfotransferase 15-like [K08106; EC 2.8.2.33]

Modules complete in this genome
  Glycosaminoglycan biosynthesis, linkage tetrasaccharide (M00057)
  Glycosaminoglycan biosynthesis, chondroitin sulfate backbone (M00058)
